Glycolate biosynthesis in Aestuariivirga litoralis

Class: Organic acid metabolism. Proteins placed by automatic annotation (unreviewed entries).

Sub-pathway: glycolate from 2-phosphoglycolate
Step 1 of 1: phosphoglycolate phosphatase (EC 3.1.3.18). Genes: gph (DK847_04555, A0A2W2AVH7)
  2-phosphoglycolate + H2O = glycolate + phosphate [RHEA:14369]
